Methionine and cysteine metabolism in Collinsella aerofaciens ERR2230140
Subsystem of AGORA2 Collinsella aerofaciens ERR2230140, a genome-scale metabolic model of Collinsella aerofaciens ERR2230140, version 2.01. It holds 12 reactions and 12 genes.

1. S-adenosylhomocysteine nucleosidase reversible, EC 3.2.2.9
   S-Adenosyl-L-homocysteine + Water <=> Adenine + S-Ribosyl-L-homocysteine  (cytosol)
   Genes: ERR2230140.contigs.RAST.CDS.1040 and ERR2230140.contigs.RAST.CDS.1040
   MetaNetX MNXR579

2. S-ribosylhomocysteine cleavage enzyme, EC 4.4.1.21
   S-Ribosyl-L-homocysteine => 4,5-dihydroxy-2,3-pentanedione + L-homocysteine  (cytosol)
   Genes: ERR2230140.contigs.RAST.CDS.38
   MetaNetX MNXR4623

3. O-Acetyl-L-homoserine acetate-lyase, EC 2.5.1.49
   O-Acetyl-L-homoserine + Reduced thioredoxin + thiosulfate(2-) <=> Acetate + proton + L-homocysteine + Sulfite + Oxidized thioredoxin  (cytosol)
   Genes: ERR2230140.contigs.RAST.CDS.1694 or ERR2230140.contigs.RAST.CDS.701
   MetaNetX MNXR93985

4. cysteine synthase (Thiosulfate), EC 2.5.1.47
   O-Acetyl-L-serine + Reduced thioredoxin + thiosulfate(2-) <=> Acetate + L-cysteine + proton + Sulfite + Oxidized thioredoxin  (cytosol)
   Genes: ERR2230140.contigs.RAST.CDS.595
   MetaNetX MNXR82091

5. 5-MethyltetrahydrofolateL-homocysteine S-methyltransferase, EC 2.1.1.13
   5-Methyltetrahydrofolate + L-homocysteine <=> proton + L-methionine + 5,6,7,8-Tetrahydrofolate  (cytosol)
   Genes: (ERR2230140.contigs.RAST.CDS.1315 or ERR2230140.contigs.RAST.CDS.960) or ERR2230140.contigs.RAST.CDS.1316
   MetaNetX MNXR3495

6. Methionine Adenosyltransferase, EC 2.5.1.6
   ATP + Water + L-methionine => S-Adenosyl-L-methionine + hydrogenphosphate + Diphosphate  (cytosol)
   Genes: ERR2230140.contigs.RAST.CDS.1471
   Rhea 21083; KEGG R00177; MetaNetX MNXR101407

7. O-acetylhomoserine (thiol)-lyase, EC 2.5.1.49
   O-Acetyl-L-homoserine + Hydrogen sulfide => Acetate + proton + L-homocysteine  (cytosol)
   Genes: ERR2230140.contigs.RAST.CDS.701 or ERR2230140.contigs.RAST.CDS.1694
   MetaNetX MNXR30666

8. homoserine O-succinyltransferase, EC 2.3.1.46
   L-homoserine + Succinyl-CoA => Coenzyme A + O-Succinyl-L-homoserine  (cytosol)
   Genes: ERR2230140.contigs.RAST.CDS.199
   MetaNetX MNXR3051

9. O-succinylhomoserine lyase (H2S), irreversible, EC 4.2.99.9
   Hydrogen sulfide + O-Succinyl-L-homoserine => proton + L-homocysteine + Succinate  (cytosol)
   Genes: ERR2230140.contigs.RAST.CDS.1694 or ERR2230140.contigs.RAST.CDS.701
   MetaNetX MNXR32404

10. Serine acetyltransferase (EC 2.3.1.30)
   Acetyl-CoA + L-serine => O-Acetyl-L-serine + Coenzyme A  (cytosol)
   Genes: ERR2230140.contigs.RAST.CDS.894
   MetaNetX MNXR4808

11. cysteine synthase, EC 2.5.1.47
   O-Acetyl-L-serine + Hydrogen sulfide => Acetate + L-cysteine + proton  (cytosol)
   Genes: ERR2230140.contigs.RAST.CDS.595
   MetaNetX MNXR30965

12. L-Serine Ammonia-Lyase Ec:4.3.1.17
   L-serine => Ammonium + Pyruvate  (cytosol)
   Genes: unknown gene and ERR2230140.contigs.RAST.CDS.1470
   MetaNetX MNXR84190